EMBL GEMs Flavobacterium gelidilacus DSM 15343: Cell Envelope Biosynthesis
Organism: Flavobacterium gelidilacus DSM 15343
108 reactions and 37 genes.
The model file names no subsystems; reactions are grouped by the subsystem or pathway that their identifiers have in BiGG, VMH, KEGG or MetaCyc, so a group may be only a fragment of its pathway.

1. 3-oxoacyl-[acyl-carrier-protein] reductase (n-C4:0) (3OAR40), EC 1.1.1.100
   Acetoacetyl-ACP + H+ + NADPH ⇌ (3R)-3-Hydroxyacyl-[acyl-carrier protein] + NADP+  (cytosol)
   Genes: WP_026715813.1 or WP_026715863.1 or WP_026717806.1

2. 3-hydroxyacyl-[acyl-carrier-protein] dehydratase (n-C4:0) (3HAD40), EC 4.2.1.58
   (3R)-3-Hydroxyacyl-[acyl-carrier protein] → But-2-enoyl-[acyl-carrier protein] + H2O  (cytosol)
   Genes: WP_026715769.1 or WP_026715830.1

3. Enoyl-[acyl-carrier-protein] reductase (NADH) (n-C4:0) (EAR40x), EC 2.3.1.-
   But-2-enoyl-[acyl-carrier protein] + H+ + NADH → Butyryl-ACP (n-C4:0ACP) + NAD+  (cytosol)
   Genes: WP_026715823.1 or WP_026715904.1

4. 3-oxoacyl-[acyl-carrier-protein] synthase (n-C6:0) (3OAS60), EC 2.3.1.86
   Butyryl-ACP (n-C4:0ACP) + H+ + Malonyl-[acyl-carrier protein] → 3-Oxohexanoyl-[acyl-carrier protein] + Acyl carrier protein + CO2  (cytosol)
   Genes: WP_026715770.1 or WP_026715824.1 or WP_026716619.1 or WP_026716659.1

5. 3-oxoacyl-[acyl-carrier-protein] reductase (n-C6:0) (3OAR60), EC 2.3.1.86
   3-Oxohexanoyl-[acyl-carrier protein] + H+ + NADPH ⇌ (R)-3-Hydroxyhexanoyl-[acyl-carrier protein] + NADP+  (cytosol)
   Genes: WP_026715813.1 or WP_026715863.1 or WP_026717806.1

6. 3-hydroxyacyl-[acyl-carrier-protein] dehydratase (n-C6:0) (3HAD60), EC 4.2.1.59
   (R)-3-Hydroxyhexanoyl-[acyl-carrier protein] → H2O + Trans-Hex-2-enoyl-[acyl-carrier protein]  (cytosol)
   Genes: WP_026715769.1 or WP_026715830.1

7. Enoyl-[acyl-carrier-protein] reductase (NADH) (n-C6:0) (EAR60x), EC 2.3.1.-
   H+ + NADH + Trans-Hex-2-enoyl-[acyl-carrier protein] → Hexanoyl-ACP (n-C6:0ACP) + NAD+  (cytosol)
   Genes: WP_026715823.1 or WP_026715904.1

8. 3-oxoacyl-[acyl-carrier-protein] synthase (n-C8:0) (3OAS80), EC 2.3.1.86
   H+ + Hexanoyl-ACP (n-C6:0ACP) + Malonyl-[acyl-carrier protein] → 3-Oxooctanoyl-[acyl-carrier protein] + Acyl carrier protein + CO2  (cytosol)
   Genes: WP_026715770.1 or WP_026715824.1 or WP_026716619.1 or WP_026716659.1

9. 3-oxoacyl-[acyl-carrier-protein] reductase (n-C8:0) (3OAR80), EC 2.3.1.86
   3-Oxooctanoyl-[acyl-carrier protein] + H+ + NADPH ⇌ (R)-3-Hydroxyoctanoyl-[acyl-carrier protein] + NADP+  (cytosol)
   Genes: WP_026715813.1 or WP_026715863.1 or WP_026717806.1

10. 3-hydroxyacyl-[acyl-carrier-protein] dehydratase (n-C8:0) (3HAD80), EC 4.2.1.59
   (R)-3-Hydroxyoctanoyl-[acyl-carrier protein] → H2O + Trans-Oct-2-enoyl-[acyl-carrier protein]  (cytosol)
   Genes: WP_026715769.1 or WP_026715830.1

11. Enoyl-[acyl-carrier-protein] reductase (NADH) (n-C8:0) (EAR80x), EC 2.3.1.-
   H+ + NADH + Trans-Oct-2-enoyl-[acyl-carrier protein] → NAD+ + Octanoyl-ACP (n-C8:0ACP)  (cytosol)
   Genes: WP_026715823.1 or WP_026715904.1

12. 3-oxoacyl-[acyl-carrier-protein] synthase (n-C10:0) (3OAS100), EC 2.3.1.86
   H+ + Malonyl-[acyl-carrier protein] + Octanoyl-ACP (n-C8:0ACP) → 3-Oxodecanoyl-[acyl-carrier protein] + Acyl carrier protein + CO2  (cytosol)
   Genes: WP_026715770.1 or WP_026715824.1 or WP_026716619.1 or WP_026716659.1

13. 3-oxoacyl-[acyl-carrier-protein] reductase (n-C10:0) (3OAR100), EC 2.3.1.86
   3-Oxodecanoyl-[acyl-carrier protein] + H+ + NADPH ⇌ (R)-3-Hydroxydecanoyl-[acyl-carrier protein] + NADP+  (cytosol)
   Genes: WP_026715813.1 or WP_026715863.1 or WP_026717806.1

14. 3-hydroxyacyl-[acyl-carrier-protein] dehydratase (n-C10:0) (3HAD100), EC 4.2.1.59
   (R)-3-Hydroxydecanoyl-[acyl-carrier protein] → H2O + Trans-Dec-2-enoyl-[acyl-carrier protein]  (cytosol)
   Genes: WP_026715769.1 or WP_026715830.1

15. Enoyl-[acyl-carrier-protein] reductase (NADH) (n-C10:0) (EAR100x), EC 2.3.1.-
   H+ + NADH + Trans-Dec-2-enoyl-[acyl-carrier protein] → Decanoyl-ACP (n-C10:0ACP) + NAD+  (cytosol)
   Genes: WP_026715823.1 or WP_026715904.1

16. 3-oxoacyl-[acyl-carrier-protein] synthase (n-C12:0) (3OAS120), EC 2.3.1.86
   Decanoyl-ACP (n-C10:0ACP) + H+ + Malonyl-[acyl-carrier protein] → 3-Oxododecanoyl-[acyl-carrier protein] + Acyl carrier protein + CO2  (cytosol)
   Genes: WP_026715770.1 or WP_026715824.1 or WP_026716619.1 or WP_026716659.1

17. 3-oxoacyl-[acyl-carrier-protein] reductase (n-C12:0) (3OAR120), EC 2.3.1.86
   3-Oxododecanoyl-[acyl-carrier protein] + H+ + NADPH ⇌ (R)-3-Hydroxydodecanoyl-[acyl-carrier protein] + NADP+  (cytosol)
   Genes: WP_026715813.1 or WP_026715863.1 or WP_026717806.1

18. 3-hydroxyacyl-[acyl-carrier-protein] dehydratase (n-C12:0) (3HAD120), EC 4.2.1.59
   (R)-3-Hydroxydodecanoyl-[acyl-carrier protein] → H2O + Trans-Dodec-2-enoyl-[acyl-carrier protein]  (cytosol)
   Genes: WP_026715769.1 or WP_026715830.1

19. Enoyl-[acyl-carrier-protein] reductase (NADH) (n-C12:0) (EAR120x), EC 2.3.1.-
   H+ + NADH + Trans-Dodec-2-enoyl-[acyl-carrier protein] → Dodecanoyl-ACP (n-C12:0ACP) + NAD+  (cytosol)
   Genes: WP_026715823.1 or WP_026715904.1

20. 3-oxoacyl-[acyl-carrier-protein] synthase (n-C14:0) (3OAS140), EC 2.3.1.86
   Dodecanoyl-ACP (n-C12:0ACP) + H+ + Malonyl-[acyl-carrier protein] → 3-Oxotetradecanoyl-[acyl-carrier protein] + Acyl carrier protein + CO2  (cytosol)
   Genes: WP_026715770.1 or WP_026715824.1 or WP_026716619.1 or WP_026716659.1

21. 3-oxoacyl-[acyl-carrier-protein] reductase (n-C14:0) (3OAR140), EC 2.3.1.86
   3-Oxotetradecanoyl-[acyl-carrier protein] + H+ + NADPH ⇌ (R)-3-Hydroxytetradecanoyl-[acyl-carrier protein] + NADP+  (cytosol)
   Genes: WP_026715813.1 or WP_026715863.1 or WP_026717806.1

22. 3-hydroxyacyl-[acyl-carrier-protein] dehydratase (n-C14:0) (3HAD140), EC 4.2.1.59
   (R)-3-Hydroxytetradecanoyl-[acyl-carrier protein] → H2O + Trans-Tetradec-2-enoyl-[acyl-carrier protein]  (cytosol)
   Genes: WP_026715769.1 or WP_026715830.1

23. Enoyl-[acyl-carrier-protein] reductase (NADH) (n-C14:0) (EAR140x), EC 2.3.1.-
   H+ + NADH + Trans-Tetradec-2-enoyl-[acyl-carrier protein] → Myristoyl-ACP (n-C14:0ACP) + NAD+  (cytosol)
   Genes: WP_026715823.1 or WP_026715904.1

24. 3-oxoacyl-[acyl-carrier-protein] synthase (n-C16:0) (3OAS160), EC 2.3.1.86
   H+ + Malonyl-[acyl-carrier protein] + Myristoyl-ACP (n-C14:0ACP) → 3-Oxohexadecanoyl-[acyl-carrier protein] + Acyl carrier protein + CO2  (cytosol)
   Genes: WP_026715770.1 or WP_026715824.1 or WP_026716619.1 or WP_026716659.1

25. 3-oxoacyl-[acyl-carrier-protein] reductase (n-C16:0) (3OAR160), EC 2.3.1.86
   3-Oxohexadecanoyl-[acyl-carrier protein] + H+ + NADPH ⇌ R-3-hydroxypalmitoyl-[acyl-carrier protein] + NADP+  (cytosol)
   Genes: WP_026715813.1 or WP_026715863.1 or WP_026717806.1

26. 3-hydroxyacyl-[acyl-carrier-protein] dehydratase (n-C16:0) (3HAD160), EC 4.2.1.59
   R-3-hydroxypalmitoyl-[acyl-carrier protein] → H2O + Trans-Hexadec-2-enoyl-[acyl-carrier protein]  (cytosol)
   Genes: WP_026715769.1 or WP_026715830.1

27. Enoyl-[acyl-carrier-protein] reductase (NADH) (n-C16:0) (EAR160x), EC 1.3.1.9
   H+ + NADH + Trans-Hexadec-2-enoyl-[acyl-carrier protein] → NAD+ + Palmitoyl-ACP (n-C16:0ACP)  (cytosol)
   Genes: WP_026715823.1 or WP_026715904.1

28. 3-oxoacyl-[acyl-carrier-protein] synthase (n-C18:0) (3OAS180), EC 2.3.1.41
   H+ + Malonyl-[acyl-carrier protein] + Palmitoyl-ACP (n-C16:0ACP) → 3-Oxooctadecanoyl-[acyl-carrier protein] + Acyl carrier protein + CO2  (cytosol)
   Genes: WP_026715770.1 or WP_026715824.1 or WP_026716619.1 or WP_026716659.1

29. 3-oxoacyl-[acyl-carrier-protein] reductase (n-C18:0) (3OAR180), EC 1.1.1.100
   3-Oxooctadecanoyl-[acyl-carrier protein] + H+ + NADPH ⇌ (R)-3-Hydroxyoctadecanoyl-[acyl-carrier protein] + NADP+  (cytosol)
   Genes: WP_026715813.1 or WP_026715863.1 or WP_026717806.1

30. 3-hydroxyacyl-[acyl-carrier-protein] dehydratase (n-C18:0) (3HAD180), EC 4.2.1.61
   (R)-3-Hydroxyoctadecanoyl-[acyl-carrier protein] → H2O + Trans-octadec-2-enoyl-[acyl-carrier protein]  (cytosol)
   Genes: WP_026715769.1 or WP_026715830.1

31. Enoyl-[acyl-carrier-protein] reductase (NADH) (n-C18:0) (EAR180x), EC 1.3.1.9
   H+ + NADH + Trans-octadec-2-enoyl-[acyl-carrier protein] → NAD+ + Octadecanoyl-ACP (n-C18:0ACP)  (cytosol)
   Genes: WP_026715823.1 or WP_026715904.1

32. Enoyl-[acyl-carrier-protein] reductase (NADPH) (n-C18:0) (EAR180y), EC 1.3.1.10
   H+ + NADPH + Trans-octadec-2-enoyl-[acyl-carrier protein] → NADP+ + Octadecanoyl-ACP (n-C18:0ACP)  (cytosol)
   Genes: WP_026715823.1

33. Acyl-[acyl-carrier-protein] synthetase (n-C14:0) (AACPS1), EC 6.2.1.20
   Acyl carrier protein + ATP + Tetradecanoate (n-C14:0) → AMP + Myristoyl-ACP (n-C14:0ACP) + Diphosphate  (cytosol)

34. Fatty-acyl-ACP hydrolase (FA140ACPHi), EC 3.1.2.14
   H2O + Myristoyl-ACP (n-C14:0ACP) → Acyl carrier protein + H+ + Tetradecanoate (n-C14:0)  (cytosol)
   Genes: WP_026715580.1

35. Acyl-[acyl-carrier-protein] synthetase  (n-C18:1) (AACPS5)
   Acyl carrier protein + ATP + Octadecenoate (n-C18:1) → AMP + Cis-octadec-11-enoyl-[acyl-carrier protein] (n-C18:1) + Diphosphate  (cytosol)

36. Acyl-[acyl-carrier-protein] synthetase  (n-C18:0) (AACPS6), EC 6.2.1.20
   Acyl carrier protein + ATP + Octadecanoate (n-C18:0) → AMP + Octadecanoyl-ACP (n-C18:0ACP) + Diphosphate  (cytosol)

37. Acyl-[acyl-carrier-protein] synthetase  (n-C12:0) (AACPS7), EC 6.2.1.
   Acyl carrier protein + ATP + Dodecanoate (n-C12:0) → AMP + Dodecanoyl-ACP (n-C12:0ACP) + Diphosphate  (cytosol)

38. Fatty-acyl-ACP hydrolase (FA120ACPHi), EC 3.1.2.21
   Dodecanoyl-ACP (n-C12:0ACP) + H2O → Acyl carrier protein + Dodecanoate (n-C12:0) + H+  (cytosol)
   Genes: WP_026715580.1

39. Fatty-acyl-ACP hydrolase (FA160ACPHi), EC 3.1.2.14
   H2O + Palmitoyl-ACP (n-C16:0ACP) → Acyl carrier protein + H+ + Hexadecanoate (n-C16:0)  (cytosol)
   Genes: WP_026715580.1

40. Enoyl-[acyl-carrier-protein] reductase (NADPH) (n-C16:0) (EAR160y), EC 1.3.1.10
   H+ + NADPH + Trans-Hexadec-2-enoyl-[acyl-carrier protein] → NADP+ + Palmitoyl-ACP (n-C16:0ACP)  (cytosol)
   Genes: WP_026715823.1

41. Enoyl-[acyl-carrier-protein] reductase (NADPH) (n-C14:0) (EAR140y), EC 2.3.1.86
   H+ + NADPH + Trans-Tetradec-2-enoyl-[acyl-carrier protein] → Myristoyl-ACP (n-C14:0ACP) + NADP+  (cytosol)
   Genes: WP_026715823.1

42. Enoyl-[acyl-carrier-protein] reductase (NADPH) (n-C12:0) (EAR120y), EC 2.3.1.86
   H+ + NADPH + Trans-Dodec-2-enoyl-[acyl-carrier protein] → Dodecanoyl-ACP (n-C12:0ACP) + NADP+  (cytosol)
   Genes: WP_026715823.1

43. Enoyl-[acyl-carrier-protein] reductase (NADPH) (n-C10:0) (EAR100y), EC 2.3.1.86
   H+ + NADPH + Trans-Dec-2-enoyl-[acyl-carrier protein] → Decanoyl-ACP (n-C10:0ACP) + NADP+  (cytosol)
   Genes: WP_026715823.1

44. Trans-2-decenoyl-ACP isomerase (T2DECAI)
   Trans-Dec-2-enoyl-[acyl-carrier protein] ⇌ Cis-dec-3-enoyl-[acyl-carrier protein] (n-C10:1)  (cytosol)
   Genes: WP_026715830.1

45. 3-oxoacyl-[acyl-carrier-protein] synthase (n-C12:1) (3OAS121), EC 2.3.1.41
   Cis-dec-3-enoyl-[acyl-carrier protein] (n-C10:1) + H+ + Malonyl-[acyl-carrier protein] → 3-oxo-cis-dodec-5-enoyl-[acyl-carrier protein] + Acyl carrier protein + CO2  (cytosol)
   Genes: WP_026715770.1 or WP_026715824.1 or WP_026716619.1 or WP_026716659.1

46. 3-oxoacyl-[acyl-carrier-protein] reductase (n-C12:1) (3OAR121), EC 1.1.1.100
   3-oxo-cis-dodec-5-enoyl-[acyl-carrier protein] + H+ + NADPH → (R)-3-hydroxy-cis-dodec-5-enoyl-[acyl-carrier protein] + NADP+  (cytosol)
   Genes: WP_026715813.1 or WP_026715863.1 or WP_026717806.1

47. 3-hydroxyacyl-[acyl-carrier-protein] dehydratase (n-C12:1) (3HAD121), EC 4.2.1.61
   (R)-3-hydroxy-cis-dodec-5-enoyl-[acyl-carrier protein] → H2O + Trans-3-cis-5-dodecenoyl-[acyl-carrier protein]  (cytosol)
   Genes: WP_026715769.1 or WP_026715830.1

48. Enoyl-[acyl-carrier-protein] reductase (NADH) (n-C12:1) (EAR121x), EC 1.3.1.9
   H+ + NADH + Trans-3-cis-5-dodecenoyl-[acyl-carrier protein] → Cis-dodec-5-enoyl-[acyl-carrier protein] (n-C12:1) + NAD+  (cytosol)
   Genes: WP_026715823.1 or WP_026715904.1

49. 3-oxoacyl-[acyl-carrier-protein] synthase (n-C14:1) (3OAS141), EC 2.3.1.41
   Cis-dodec-5-enoyl-[acyl-carrier protein] (n-C12:1) + H+ + Malonyl-[acyl-carrier protein] → 3-oxo-cis-myristol-7-eoyl-[acyl-carrier protein] + Acyl carrier protein + CO2  (cytosol)
   Genes: WP_026715770.1 or WP_026715824.1 or WP_026716619.1 or WP_026716659.1

50. 3-oxoacyl-[acyl-carrier-protein] reductase (n-C14:1) (3OAR141), EC 1.1.1.100
   3-oxo-cis-myristol-7-eoyl-[acyl-carrier protein] + H+ + NADPH → (R)-3-hydroxy-cis-myristol-7-eoyl-[acyl-carrier protein] + NADP+  (cytosol)
   Genes: WP_026715813.1 or WP_026715863.1 or WP_026717806.1

51. 3-hydroxyacyl-[acyl-carrier-protein] dehydratase (n-C14:1) (3HAD141), EC 4.2.1.61
   (R)-3-hydroxy-cis-myristol-7-eoyl-[acyl-carrier protein] → H2O + Trans-3-cis-7-myristoleoyl-[acyl-carrier protein]  (cytosol)
   Genes: WP_026715769.1 or WP_026715830.1

52. Enoyl-[acyl-carrier-protein] reductase (NADH) (n-C14:1) (EAR141x), EC 1.3.1.9
   H+ + NADH + Trans-3-cis-7-myristoleoyl-[acyl-carrier protein] → NAD+ + Cis-tetradec-7-enoyl-[acyl-carrier protein] (n-C14:1)  (cytosol)
   Genes: WP_026715823.1 or WP_026715904.1

53. 3-oxoacyl-[acyl-carrier-protein] synthase (n-C16:1) (3OAS161), EC 2.3.1.41
   H+ + Malonyl-[acyl-carrier protein] + Cis-tetradec-7-enoyl-[acyl-carrier protein] (n-C14:1) → 3-oxo-cis-palm-9-eoyl-[acyl-carrier protein] + Acyl carrier protein + CO2  (cytosol)
   Genes: WP_026715770.1 or WP_026715824.1 or WP_026716619.1 or WP_026716659.1

54. 3-oxoacyl-[acyl-carrier-protein] reductase (n-C16:1) (3OAR161), EC 1.1.1.100
   3-oxo-cis-palm-9-eoyl-[acyl-carrier protein] + H+ + NADPH → (R)-3-hydroxy-cis-palm-9-eoyl-[acyl-carrier protein] + NADP+  (cytosol)
   Genes: WP_026715813.1 or WP_026715863.1 or WP_026717806.1

55. 3-hydroxyacyl-[acyl-carrier-protein] dehydratase (n-C16:1) (3HAD161), EC 4.2.1.61
   (R)-3-hydroxy-cis-palm-9-eoyl-[acyl-carrier protein] → H2O + Trans-3-cis-9-palmitoleoyl-[acyl-carrier protein]  (cytosol)
   Genes: WP_026715769.1 or WP_026715830.1

56. Enoyl-[acyl-carrier-protein] reductase (NADH) (n-C16:1) (EAR161x), EC 1.3.1.9
   H+ + NADH + Trans-3-cis-9-palmitoleoyl-[acyl-carrier protein] → Cis-hexadec-9-enoyl-[acyl-carrier protein] (n-C16:1) + NAD+  (cytosol)
   Genes: WP_026715823.1 or WP_026715904.1

57. 3-oxoacyl-[acyl-carrier-protein] synthase (n-C18:1) (3OAS181), EC 2.3.1.179
   H+ + Cis-hexadec-9-enoyl-[acyl-carrier protein] (n-C16:1) + Malonyl-[acyl-carrier protein] → 3-oxo-cis-vacc-11-enoyl-[acyl-carrier protein] + Acyl carrier protein + CO2  (cytosol)
   Genes: WP_026715824.1 or WP_026716619.1 or WP_026716659.1

58. 3-oxoacyl-[acyl-carrier-protein] reductase (n-C18:1) (3OAR181), EC 1.1.1.100
   3-oxo-cis-vacc-11-enoyl-[acyl-carrier protein] + H+ + NADPH → (R)-3-hydroxy-cis-vacc-11-enoyl-[acyl-carrier protein] + NADP+  (cytosol)
   Genes: WP_026715813.1 or WP_026715863.1 or WP_026717806.1

59. 3-hydroxyacyl-[acyl-carrier-protein] dehydratase (n-C18:1) (3HAD181), EC 4.2.1.61
   (R)-3-hydroxy-cis-vacc-11-enoyl-[acyl-carrier protein] → H2O + Trans-3-cis-11-vacceoyl-[acyl-carrier protein]  (cytosol)
   Genes: WP_026715769.1 or WP_026715830.1

60. Enoyl-[acyl-carrier-protein] reductase (NADH) (n-C18:1) (EAR181x), EC 1.3.1.9
   H+ + NADH + Trans-3-cis-11-vacceoyl-[acyl-carrier protein] → NAD+ + Cis-octadec-11-enoyl-[acyl-carrier protein] (n-C18:1)  (cytosol)
   Genes: WP_026715823.1 or WP_026715904.1

61. Enoyl-[acyl-carrier-protein] reductase (NADPH) (n-C18:1) (EAR181y), EC 1.3.1.10
   H+ + NADPH + Trans-3-cis-11-vacceoyl-[acyl-carrier protein] → NADP+ + Cis-octadec-11-enoyl-[acyl-carrier protein] (n-C18:1)  (cytosol)
   Genes: WP_026715823.1

62. Fatty-acyl-ACP hydrolase (FA161ACPHi), EC 3.1.2.14
   H2O + Cis-hexadec-9-enoyl-[acyl-carrier protein] (n-C16:1) → Acyl carrier protein + H+ + Hexadecenoate (n-C16:1)  (cytosol)
   Genes: WP_026715580.1

63. Enoyl-[acyl-carrier-protein] reductase (NADPH) (n-C16:1) (EAR161y), EC 1.3.1.10
   H+ + NADPH + Trans-3-cis-9-palmitoleoyl-[acyl-carrier protein] → Cis-hexadec-9-enoyl-[acyl-carrier protein] (n-C16:1) + NADP+  (cytosol)
   Genes: WP_026715823.1

64. Fatty-acyl-ACP hydrolase (FA141ACPHi), EC 3.1.2.14
   H2O + Cis-tetradec-7-enoyl-[acyl-carrier protein] (n-C14:1) → Acyl carrier protein + H+ + Tetradecenoate (n-C14:1)  (cytosol)
   Genes: WP_026715580.1

65. Enoyl-[acyl-carrier-protein] reductase (NADPH) (n-C14:1) (EAR141y), EC 1.3.1.10
   H+ + NADPH + Trans-3-cis-7-myristoleoyl-[acyl-carrier protein] → NADP+ + Cis-tetradec-7-enoyl-[acyl-carrier protein] (n-C14:1)  (cytosol)
   Genes: WP_026715823.1

66. Enoyl-[acyl-carrier-protein] reductase (NADPH) (n-C12:1) (EAR121y), EC 1.3.1.10
   H+ + NADPH + Trans-3-cis-5-dodecenoyl-[acyl-carrier protein] → Cis-dodec-5-enoyl-[acyl-carrier protein] (n-C12:1) + NADP+  (cytosol)
   Genes: WP_026715823.1

67. Enoyl-[acyl-carrier-protein] reductase (NADPH) (n-C8:0) (EAR80y), EC 2.3.1.86
   H+ + NADPH + Trans-Oct-2-enoyl-[acyl-carrier protein] → NADP+ + Octanoyl-ACP (n-C8:0ACP)  (cytosol)
   Genes: WP_026715823.1

68. Enoyl-[acyl-carrier-protein] reductase (NADPH) (n-C6:0) (EAR60y), EC 2.3.1.86
   H+ + NADPH + Trans-Hex-2-enoyl-[acyl-carrier protein] → Hexanoyl-ACP (n-C6:0ACP) + NADP+  (cytosol)
   Genes: WP_026715823.1

69. Enoyl-[acyl-carrier-protein] reductase (NADPH) (n-C4:0) (EAR40y), EC 2.3.1.86
   But-2-enoyl-[acyl-carrier protein] + H+ + NADPH → Butyryl-ACP (n-C4:0ACP) + NADP+  (cytosol)
   Genes: WP_026715823.1

70. D-alanine-D-alanine ligase (reversible) (ALAALAr), EC 6.3.2.4
   2 D-Alanine + ATP ⇌ ADP + D-Alanyl-D-alanine + H+ + Phosphate  (cytosol)
   Genes: WP_026716288.1

71. UDP-N-acetylmuramoyl-L-alanyl-D-glutamyl-meso-2,6-diaminopimeloyl-D-alanyl-D-alanine synthetase (UGMDDS), EC 6.3.2.10
   D-Alanyl-D-alanine + ATP + UDP-N-acetylmuramoyl-L-alanyl-D-gamma-glutamyl-meso-2,6-diaminopimelate → ADP + H+ + Phosphate + UDP-N-acetylmuramoyl-L-alanyl-D-glutamyl-meso-2,6-diaminopimeloyl-D-alanyl-D-alanine  (cytosol)
   Genes: WP_026717797.1

72. Phospho-N-acetylmuramoyl-pentapeptide-transferase (meso-2,6-diaminopimelate) (PAPPT3), EC 2.7.8.13
   Undecaprenyl phosphate + UDP-N-acetylmuramoyl-L-alanyl-D-glutamyl-meso-2,6-diaminopimeloyl-D-alanyl-D-alanine → Undecaprenyl-diphospho-N-acetylmuramoyl-L-alanyl-D-glutamyl-meso-2,6-diaminopimeloyl-D-alanyl-D-alanine + UMP  (cytosol)
   Genes: WP_026718296.1

73. UDP-N-acetylglucosamine-N-acetylmuramyl-(pentapeptide)pyrophosphoryl-undecaprenol N-acetylglucosamine transferase (UAGPT3), EC 2.4.1.227
   UDP-N-acetyl-D-glucosamine + Undecaprenyl-diphospho-N-acetylmuramoyl-L-alanyl-D-glutamyl-meso-2,6-diaminopimeloyl-D-alanyl-D-alanine → H+ + Undecaprenyl-diphospho-N-acetylmuramoyl-(N-acetylglucosamine)-L-ala-D-glu-meso-2,6-diaminopimeloyl-D-ala-D-ala + UDP  (cytosol)
   Genes: WP_026718299.1

74. Fatty-acid-CoA thioesterase (tetradecanoate) (FACOAE140), EC 3.1.2.2
   H2O + Tetradecanoyl-CoA (n-C14:0CoA) → CoA + H+ + Tetradecanoate (n-C14:0)  (cytosol)
   Genes: WP_026717705.1

75. Fatty-acid-CoA thioesterase (hexadecanoate) (FACOAE160), EC 3.1.2.22
   H2O + Palmitoyl-CoA (n-C16:0CoA) → CoA + H+ + Hexadecanoate (n-C16:0)  (cytosol)
   Genes: WP_026717705.1

76. Fatty-acid-CoA ligase (tetradecenoate transport via vectoral Co-A coupling) (FACOAL141t2pp)
   ATP [cytosol] + CoA [cytosol] + H+ [periplasm] + Tetradecenoate (n-C14:1) [periplasm] → AMP [cytosol] + H+ [cytosol] + Diphosphate [cytosol] + Tetradecenoyl-CoA (n-C14:1CoA) [cytosol]

77. Fatty-acid-CoA ligase (hexadecenoate transport via vectoral Co-A coupling) (FACOAL161t2pp)
   ATP [cytosol] + CoA [cytosol] + H+ [periplasm] + Hexadecenoate (n-C16:1) [periplasm] → AMP [cytosol] + H+ [cytosol] + Hexadecenoyl-CoA (n-C16:1CoA) [cytosol] + Diphosphate [cytosol]

78. Fatty-acid-CoA thioesterase (hexadecenoate) (FACOAE161)
   H2O + Hexadecenoyl-CoA (n-C16:1CoA) → CoA + H+ + Hexadecenoate (n-C16:1)  (cytosol)
   Genes: WP_026717705.1

79. Fatty-acid-CoA ligase (octadecanoate transport via vectoral Co-A coupling) (FACOAL180t2pp)
   ATP [cytosol] + CoA [cytosol] + H+ [periplasm] + Octadecanoate (n-C18:0) [periplasm] → AMP [cytosol] + H+ [cytosol] + Diphosphate [cytosol] + Stearoyl-CoA (n-C18:0CoA) [cytosol]

80. Fatty-acid-CoA ligase (octadecenoate transport via vectoral Co-A coupling) (FACOAL181t2pp)
   ATP [cytosol] + CoA [cytosol] + H+ [periplasm] + Octadecenoate (n-C18:1) [periplasm] → AMP [cytosol] + H+ [cytosol] + Octadecenoyl-CoA (n-C18:1CoA) [cytosol] + Diphosphate [cytosol]

81. Glucosamine-1-phosphate N-acetyltransferase (G1PACT), EC 2.3.1.157
   Acetyl-CoA + D-Glucosamine 1-phosphate → N-Acetyl-D-glucosamine 1-phosphate + CoA + H+  (cytosol)
   Genes: WP_026717709.1

82. UDP-N-acetylglucosamine diphosphorylase (UAGDP), EC 2.7.7.23
   N-Acetyl-D-glucosamine 1-phosphate + H+ + UTP → Diphosphate + UDP-N-acetyl-D-glucosamine  (cytosol)
   Genes: WP_026717709.1

83. UDP-N-acetylglucosamine 1-carboxyvinyltransferase (UAGCVT), EC 2.5.1.7
   Phosphoenolpyruvate + UDP-N-acetyl-D-glucosamine → Phosphate + UDP-N-acetyl-3-O-(1-carboxyvinyl)-D-glucosamine  (cytosol)
   Genes: WP_026716957.1

84. UDP-N-acetylenolpyruvoylglucosamine reductase (UAPGR), EC 1.3.1.98
   H+ + NADPH + UDP-N-acetyl-3-O-(1-carboxyvinyl)-D-glucosamine → NADP+ + UDP-N-acetylmuramate  (cytosol)
   Genes: WP_026718065.1

85. UDP-N-acetylmuramoyl-L-alanine synthetase (UAMAS), EC 6.3.2.8
   L-Alanine + ATP + UDP-N-acetylmuramate → ADP + H+ + Phosphate + UDP-N-acetylmuramoyl-L-alanine  (cytosol)
   Genes: WP_026717833.1 or WP_026718300.1

86. UDP-N-acetylmuramoyl-L-alanyl-D-glutamate synthetase (UAMAGS), EC 6.3.2.9
   ATP + D-Glutamate + UDP-N-acetylmuramoyl-L-alanine → ADP + H+ + Phosphate + UDP-N-acetylmuramoyl-L-alanyl-D-glutamate  (cytosol)
   Genes: WP_026718297.1

87. UDP-N-acetylmuramoyl-L-alanyl-D-glutamyl-meso-2,6-diaminopimelate synthetase (UAAGDS), EC 6.3.2.13
   Meso-2,6-Diaminoheptanedioate + ATP + UDP-N-acetylmuramoyl-L-alanyl-D-glutamate → ADP + H+ + Phosphate + UDP-N-acetylmuramoyl-L-alanyl-D-gamma-glutamyl-meso-2,6-diaminopimelate  (cytosol)
   Genes: WP_026718295.1

88. Alpha-D-glucose cytidylyltransferase (G1PCTYT), EC 2.7.7.33
   CTP + D-Glucose 1-phosphate + H+ ⇌ Diphosphate + CDP-glucose  (cytosol)

89. CDP glucose 4 6 dehydratase (CDPGLC46DH), EC 4.2.1.45
   CDP-glucose → H2O + CDP-4-dehydro-6-deoxy-D-glucose  (cytosol)

90. CDP 4 dehydro 6 deoxyglucose reductase (CDP4D6DGLCRx)
   H+ + NADH + CDP-4-dehydro-6-deoxy-D-glucose → H2O + NAD+ + CDP-4-dehydro-3-6-dideoxy-D-glucose  (cytosol)

91. CDP abequose synthase (CDPABEQS)
   H+ + NADH + CDP-4-dehydro-3-6-dideoxy-D-glucose → NAD+ + CDP-abequose  (cytosol)

92. Abequosyl transferase (UDCPAT)
   CDP-abequose + Undecaprenyl diphosphate galactose-rhamnose-mannose → CDP + H+ + Undecaprenyl diphosphate galactose-rhamnose-mannose-abequose  (cytosol)

93. O-antigen Acetyl-Transferase (OACT)
   Acetyl-CoA + Undecaprenyl diphosphate galactose-rhamnose-mannose-abequose → CoA + Undecaprenyl diphosphate galactose-rhamnose-mannose-abequose-acetyl  (cytosol)

94. Glucose-1-phosphate thymidylyltransferase (G1PTT), EC 2.7.7.24
   DTTP + D-Glucose 1-phosphate + H+ → DTDPglucose + Diphosphate  (cytosol)
   Genes: WP_026717762.1 or WP_026717920.1

95. DTDPglucose 4,6-dehydratase (TDPGDH), EC 4.2.1.46
   DTDPglucose → DTDP-4-dehydro-6-deoxy-D-glucose + H2O  (cytosol)
   Genes: WP_026717750.1 or WP_026717899.1 or WP_035666275.1 or WP_084518986.1

96. DTDP-4-dehydrorhamnose 3,5-epimerase (TDPDRE), EC 5.1.3.13
   DTDP-4-dehydro-6-deoxy-D-glucose → DTDP-4-dehydro-6-deoxy-L-mannose  (cytosol)
   Genes: WP_026717761.1

97. DTDP-4-dehydrorhamnose reductase (TDPDRR), EC 1.1.1.133
   DTDP-4-dehydro-6-deoxy-L-mannose + H+ + NADPH → DTDP-L-rhamnose + NADP+  (cytosol)
   Genes: WP_026717760.1

98. Rhamnosyl transferase (UDCPRT)
   DTDP-L-rhamnose + Undecaprenyl diphosphate galactose → DTDP + H+ + Undecaprenyl diphosphate galactose-rhamnose  (cytosol)

99. Mannosyl transferase (UDCPMT)
   GDP-D-mannose + Undecaprenyl diphosphate galactose-rhamnose → GDP + H+ + Undecaprenyl diphosphate galactose-rhamnose-mannose  (cytosol)

100. UTP-glucose-1-phosphate uridylyltransferase (irreversible) (GALUi), EC 2.7.7.9
   D-Glucose 1-phosphate + H+ + UTP → Diphosphate + UDPglucose  (cytosol)
   Genes: WP_026717709.1

101. UDPglucose 6-dehydrogenase (UDPGD), EC 1.1.1.22
   H2O + 2 NAD+ + UDPglucose → 3 H+ + 2 NADH + UDP-D-glucuronate  (cytosol)
   Genes: WP_035666262.1

102. Glutamine-fructose-6-phosphate transaminase (GF6PTA), EC 2.6.1.16
   D-Fructose 6-phosphate + L-Glutamine → D-Glucosamine 6-phosphate + L-Glutamate  (cytosol)
   Genes: WP_026717636.1

103. Phosphoglucosamine mutase (PGAMT), EC 5.4.2.10
   D-Glucosamine 1-phosphate ⇌ D-Glucosamine 6-phosphate  (cytosol)

104. Glutamate racemase (GLUR), EC 5.1.1.3
   D-Glutamate ⇌ L-Glutamate  (cytosol)
   Genes: WP_026718182.1

105. Mannose-1-phosphate guanylyltransferase (GDP) (MAN1PT2), EC 2.7.7.22
   GDP + H+ + D-Mannose 1-phosphate → GDP-D-mannose + Phosphate  (cytosol)
   Genes: WP_026717808.1

106. Undecaprenyl-diphosphatase (UDCPDP)
   H2O + Undecaprenyl diphosphate → H+ + Phosphate + Undecaprenyl phosphate  (cytosol)
   Genes: WP_026717534.1

107. Undecaprenol-phosphate galactosephosphotransferase (UDCPGT)
   2 H+ + Undecaprenyl phosphate + UDPgalactose → UMP + Undecaprenyl diphosphate galactose  (cytosol)

108. Undecaprenyl-diphosphatase (periplasm) (UDCPDPex)
   H2O + Undecaprenyl diphosphate → H+ + Phosphate + Undecaprenyl phosphate  (extracellular space)
   Genes: WP_026717534.1